A KEGG organism pathway
Organism: Paucibacter sediminis (Prokaryotes > Bacteria > Betaproteobacteria > Roseateles)
Derived from the reference map by orthology, which does not show that the pathway is active here.
Only part of this genome's gene assignments is listed here.

## Reaction sequence 1 (genes listed for only part of it)
Step 1: alpha-D-Glucose => alpha-D-Glucose 6-phosphate. Reaction R01786 or R02189 or R09085.
Step 2: alpha-D-Glucose 6-phosphate <=> D-Fructose 6-phosphate (R13199, EC 5.3.1.9). Catalysed by glucose-6-phosphate isomerase: pgi (PFX98_12935).
Step 3: D-Fructose 6-phosphate => D-Fructose 1,6-bisphosphate. Reaction R00756 or R05805.
Step 4: D-Fructose 1,6-bisphosphate <=> Glycerone phosphate + D-Glyceraldehyde 3-phosphate (R01068, EC 4.1.2.13). Catalysed by fructose-bisphosphate aldolase, class II: fba (PFX98_10660).
Step 5: Glycerone phosphate <=> D-Glyceraldehyde 3-phosphate. D-Glyceraldehyde 3-phosphate <=> Glycerone phosphate (R01015, EC 5.3.1.1). Catalysed by triosephosphate isomerase (TIM): tpiA (PFX98_20185).
Step 6: D-Glyceraldehyde 3-phosphate <=> 3-Phospho-D-glyceroyl phosphate. D-Glyceraldehyde 3-phosphate + Orthophosphate + NAD+ <=> 3-Phospho-D-glyceroyl phosphate + NADH + H+ (R01061, EC 1.2.1.12). Catalysed by glyceraldehyde 3-phosphate dehydrogenase (phosphorylating): gap (PFX98_04845).
Step 7: 3-Phospho-D-glyceroyl phosphate <=> 3-Phospho-D-glycerate. Reaction R01512.
Step 8: 3-Phospho-D-glycerate <=> 2-Phospho-D-glycerate. 2-Phospho-D-glycerate <=> 3-Phospho-D-glycerate (R01518, EC 5.4.2.12). Catalysed by 2,3-bisphosphoglycerate-independent phosphoglycerate mutase: gpmI (PFX98_24345).
Step 9: 2-Phospho-D-glycerate <=> Phosphoenolpyruvate. 2-Phospho-D-glycerate <=> Phosphoenolpyruvate + H2O (R00658, EC 4.2.1.11). Catalysed by enolase 1/2/3: eno (PFX98_20595).
Step 10: Phosphoenolpyruvate => Pyruvate. ATP + Pyruvate <=> ADP + Phosphoenolpyruvate (R00200, EC 2.7.1.40). Catalysed by pyruvate kinase: pyk (PFX98_10645).

## Further reactions
* Pyruvate <=> Acetyl-CoA. 2 Reduced ferredoxin + Acetyl-CoA + CO2 + 2 H+ <=> 2 Oxidized ferredoxin + Pyruvate + CoA (R01196, EC 1.2.7.1). Catalysed by pyruvate ferredoxin oxidoreductase alpha subunit: porA (PFX98_11945).
* Pyruvate + Thiamin diphosphate => 2-(alpha-Hydroxyethyl)thiamine diphosphate. Pyruvate + Thiamin diphosphate <=> 2-(alpha-Hydroxyethyl)thiamine diphosphate + CO2 (R00014, EC 1.2.4.1). Catalysed by pyruvate dehydrogenase E1 component: aceE (PFX98_24375).
* 2-(alpha-Hydroxyethyl)thiamine diphosphate + Enzyme N6-(lipoyl)lysine <=> [Dihydrolipoyllysine-residue acetyltransferase] S-acetyldihydrolipoyllysine + Thiamin diphosphate (R03270, EC 1.2.4.1). Catalysed by pyruvate dehydrogenase E1 component: aceE.
* [Dihydrolipoyllysine-residue acetyltransferase] S-acetyldihydrolipoyllysine <=> Acetyl-CoA + Enzyme N6-(dihydrolipoyl)lysine. Acetyl-CoA + Enzyme N6-(dihydrolipoyl)lysine <=> CoA + [Dihydrolipoyllysine-residue acetyltransferase] S-acetyldihydrolipoyllysine (R02569, EC 2.3.1.12). Catalysed by pyruvate dehydrogenase E2 component (dihydrolipoyllysine-residue acetyltransferase): aceF (PFX98_24370).
* alpha-D-Glucose 6-phosphate <=> beta-D-Glucose 6-phosphate (R02739, EC 5.3.1.9). Catalysed by glucose-6-phosphate isomerase: pgi.
* alpha-D-Glucose 6-phosphate <=> beta-D-Fructose 6-phosphate (R02740, EC 5.3.1.9). Catalysed by glucose-6-phosphate isomerase: pgi.
* Pyruvate <=> Phosphoenolpyruvate. ATP + Pyruvate + H2O <=> AMP + Phosphoenolpyruvate + Orthophosphate (R00199, EC 2.7.9.2). Catalysed by pyruvate, water dikinase: ppsA (PFX98_23425).

The pathway described above: Glycolysis / Gluconeogenesis - Paucibacter sediminis
KEGG pathway pais00010
Class: Metabolism > Carbohydrate metabolism

## Modules complete in this genome
* Glycolysis, core module involving three-carbon compounds (M00002)
* Gluconeogenesis, oxaloacetate => fructose-6P (M00003)
* Glycolysis (Embden-Meyerhof pathway), glucose => pyruvate (M00001)
